Organism: Durio zibethinus
Source: MapMan bin assignment (PLAZA 5.0)

Proton-translocating pyrophosphatase (7):
Duzib106G1370 Duzib150G1515 Duzib177G0964 Duzib160G0873 Duzib187G0120 Duzib128G0851 Duzib235G1159

Proton-translocating pyrophosphatase (2):
Duzib192G0563, Duzib235G0117

MapMan bin: Solute transport > primary active transport > VHP PPase family
Identifier: 24.1.4
Parent bin: Solute transport > primary active transport
Child terms with annotated genes: Solute transport > primary active transport > VHP PPase family > proton-translocating pyrophosphatase (VHP1) (7); Solute transport > primary active transport > VHP PPase family > proton-translocating pyrophosphatase (VHP2) (2)
